Pyridoxal phosphate biosynthesis in Halobacteroides halobius DSM 5150

Genome GCF_000328625.1 (Clostridia); 5 of 8 orthologous groups present.

- PdxB, 4-phosphoerythronate dehydrogenase (COG1052; EC 1.1.1.290): HALHA_RS12390 (WP_015328115.1, 325 aa)
  4-phospho-D-erythronate + NAD(+) = (R)-3-hydroxy-2-oxo-4-phosphooxybutanoate + NADH + H(+)
- dxs, Deoxyxylulose-5-phosphate synthase (COG1154; EC 2.2.1.7): HALHA_RS02775 (WP_015326262.1, 622 aa)
  D-glyceraldehyde 3-phosphate + pyruvate + H(+) = 1-deoxy-D-xylulose 5-phosphate + CO2
- pdxA, 4-hydroxy-L-threonine phosphate dehydrogenase PdxA (COG1995; EC 1.1.1.262): HALHA_RS05840 (WP_015326860.1, 329 aa), HALHA_RS05875 (WP_015326865.1, 330 aa)
  4-(phosphooxy)-L-threonine + NAD(+) = 3-amino-2-oxopropyl phosphate + CO2 + NADH
- SNZ1, Pyridoxal 5'-phosphate synthase subunit PdxS (COG0214; EC 4.3.3.6): HALHA_RS08045 (WP_015327296.1, 292 aa)
  aldehydo-D-ribose 5-phosphate + D-glyceraldehyde 3-phosphate + L-glutamine = pyridoxal 5'-phosphate + L-glutamate + phosphate + 3 H2O + H(+)
- SNZ2, Pyridoxal 5'-phosphate synthase subunit PdxT (glutamine amidotransferase) (COG0311; EC 4.3.3.6): HALHA_RS08050 (WP_245547434.1, 192 aa)
  aldehydo-D-ribose 5-phosphate + D-glyceraldehyde 3-phosphate + L-glutamine = pyridoxal 5'-phosphate + L-glutamate + phosphate + 3 H2O + H(+)
Not found in this genome: pdxJ (COG0854), pdxK (COG2240), pdxH (COG0259)
